Ligand: FZD8
Organism: Equus caballus

Receptors in cell-cell communication lists:
CKAP4: listed by ConnectomeDB2025; inferred from the human pair; PMID 28893174